# Serine Biosynthesis and Metabolism (PW329686)

Organism: Bacteroides oleiciplenus YIT 12058
Category: Metabolic
Propagated by homology from PW000809

## Summary
Serine biosynthesis is a major metabolic pathway in E. coli. Its end product, serine, is not only used in protein synthesis, but also as a precursor for the biosynthesis of glycine, cysteine, tryptophan, and phospholipids. In addition, it directly or indirectly serves as a source of one-carbon units for the biosynthesis of various compounds. The biosynthesis of serine starts with 3-phosphoglyceric acid being metabolized by a NAD driven D-3-phosphoglycerate dehydrogenase / α-ketoglutarate reductase resulting in the release of a NADH, a hydrogen ion and a phosphohydroxypyruvic acid. The latter compound then interacts with an L-glutamic acid through a 3-phosphoserine aminotransferase / phosphohydroxythreonine aminotransferase resulting in oxoglutaric acid and DL-D-phosphoserine. The DL-D-phosphoserine can also be imported into the cytoplasm through a phosphonate ABC transporter. The DL-D-phosphoserine is dephosphorylated by interacting with a water molecule through a phosphoserine phosphatase resulting in the release of a phosphate and an L-serine L-serine is then metabolized by being dehydrated through either a L-serine dehydratase 2 or a L-serine dehydratase 1 resulting in the release of a water molecule, a hydrogen ion and a 2-aminoacrylic acid. The latter compound is an isomer of a 2-iminopropanoate which reacts spontaneously with a water molecule and a hydrogen ion resulting in the release of Ammonium and pyruvic acid. Pyruvic acid then interacts with a coenzyme A through a NAD driven pyruvate dehydrogenase complex resulting in the release of a NADH, a carbon dioxide and an acetyl-CoA.

## Reactions among these elements
1. 2-Aminoacrylic acid => 2-iminopropanoate
2. 2-iminopropanoate + Water + Hydrogen Ion => Ammonium + Pyruvic acid
3. NAD + Coenzyme A + Pyruvic acid => Acetyl-CoA + Carbon dioxide + NADH
4. DL-O-Phosphoserine + Water => Phosphate + L-Serine; catalyst: phosphoserine phosphatase

## Proteins
Phosphoserine aminotransferase; Phosphoserine phosphatase; ABC transporter; Pyruvate dehydrogenase

## Genes in the diagram
HMPREF9447_01823, HMPREF9447_01094

## Compounds and other labels in the diagram
2-Aminoacrylic acid; 2-iminopropanoate; 3-Phosphoglyceric acid; 4Fe-4S; ABC Transporter; Acetyl-CoA; Adenosine diphosphate; Adenosine triphosphate; Ammonium; Carbon dioxide; Coenzyme A; DL-O-Phosphoserine; Hydrogen Ion; L-Glutamic acid; L-Serine; NAD; NADH; Oxoglutaric acid; Phosphate; Phosphohydroxypyruvic acid; Protein; Pyruvic acid; Water